# Thiamine metabolism - Geodermatophilus sp. DSM 44513
KEGG pathway geod00730
Organism: Geodermatophilus sp. DSM 44513
Derived from the reference map by orthology, which does not show that the pathway is active here.
Only part of this genome's gene assignments is listed here.
Class: Metabolism > Metabolism of cofactors and vitamins

## Reactions
N-Formyl-4-amino-5-aminomethyl-2-methylpyrimidine => 4-Amino-5-aminomethyl-2-methylpyrimidine. N-Formyl-4-amino-5-aminomethyl-2-methylpyrimidine + H2O <=> 4-Amino-5-aminomethyl-2-methylpyrimidine + Formate (R11313, EC 3.5.1.-). Catalysed by formylaminopyrimidine deformylase / aminopyrimidine aminohydrolase: RTG05_00405.
4-Amino-5-aminomethyl-2-methylpyrimidine => 4-Amino-5-hydroxymethyl-2-methylpyrimidine. 4-Amino-5-aminomethyl-2-methylpyrimidine + H2O <=> 4-Amino-5-hydroxymethyl-2-methylpyrimidine + Ammonia (R09993, EC 3.5.99.-). Catalysed by formylaminopyrimidine deformylase / aminopyrimidine aminohydrolase: RTG05_00405.
